Hexose metabolism in Gossypium hirsutum

Class: Carbohydrate metabolism. Proteins placed by automatic annotation (unreviewed entries).

Member: aldose 1-epimerase (EC 5.1.3.3). Genes: LOC107886858 (A0A1U8HSW4), LOC107888631 (A0A1U8HWG2), LOC107892067 (A0A1U8I2S0), LOC107892351 (A0A1U8I3V2), LOC107908492 (A0A1U8JQY6), LOC107911262 (A0A1U8K226), LOC107961688 (A0A1U8PPZ5)
  alpha-D-glucose = beta-D-glucose [RHEA:10264]
Member: hexokinase (EC 2.7.1.1). Genes: LOC107893309 (A0A1U8I693), LOC107901166 (A0A1U8J2W0), LOC107932052 (A0A1U8M1F0), LOC107962718 (A0A1U8PU71)
  a D-hexose + ATP = a D-hexose 6-phosphate + ADP + H(+) [RHEA:22740]
  D-fructose + ATP = D-fructose 6-phosphate + ADP + H(+) [RHEA:16125]
Other members. Genes: LOC107889104 (A0A1U8HSB5), LOC107891712 (A0A1U8I774), LOC107897355 (A0A1U8IJL9), LOC107905797 (A0A1U8JCK6), LOC107911217 (A0A1U8JWC8), LOC107911262 (A0A1U8JWK3), LOC107938100 (A0A1U8MII2), LOC107939469 (A0A1U8MNB1), LOC107940701 (A0A1U8MS11), LOC107945170 (A0A1U8N611)
